FAD biosynthesis in Thermococcus indicus

Class: Cofactor biosynthesis. Proteins placed by automatic annotation (unreviewed entries).

Sub-pathway: FAD from FMN
Step 1 of 1: FAD synthase (EC 2.7.7.2). Genes: ribL (FH039_10380, A0A4Y5SM11)
  FMN + ATP + H(+) = FAD + diphosphate [RHEA:17237]
